L-serine biosynthesis in Pollutimonas thiosulfatoxidans

Class: Amino-acid biosynthesis. Proteins placed by automatic annotation (unreviewed entries).

Sub-pathway: L-serine from 3-phospho-D-glycerate
Step 1 of 3: phosphoglycerate dehydrogenase (EC 1.1.1.95); 2-oxoglutarate reductase (EC 1.1.1.399). Genes: CKA81_00615 (A0A410G8A1)
  (2R)-3-phosphoglycerate + NAD(+) = 3-phosphooxypyruvate + NADH + H(+) [RHEA:12641]
  (R)-2-hydroxyglutarate + NAD(+) = 2-oxoglutarate + NADH + H(+) [RHEA:49612]
Step 2 of 3: phosphoserine transaminase (EC 2.6.1.52). Genes: serC (CKA81_07250, A0A410GBJ5)
  O-phospho-L-serine + 2-oxoglutarate = 3-phosphooxypyruvate + L-glutamate [RHEA:14329]
  4-(phosphooxy)-L-threonine + 2-oxoglutarate = (R)-3-hydroxy-2-oxo-4-phosphooxybutanoate + L-glutamate [RHEA:16573]
Step 3 of 3: phosphoserine phosphatase (EC 3.1.3.3). Genes: serB (CKA81_02095, A0A410G906)
  O-phospho-L-serine + H2O = L-serine + phosphate [RHEA:21208]
  O-phospho-D-serine + H2O = D-serine + phosphate [RHEA:24873]
